Fatty acid synthesis in Vibrio natriegens NBRC 15636 = ATCC 14048 = DSM 759
Subsystem of model_violacein_o2 (27410/group-assignment-2021-group_1_vibrio_natriegens_2021), a genome-scale metabolic model of Vibrio natriegens NBRC 15636 = ATCC 14048 = DSM 759. It holds 15 reactions and 4 genes.
The model file names no subsystems; reactions are grouped by the subsystem or pathway that their identifiers have in BiGG, VMH, KEGG or MetaCyc, so a group may be only a fragment of its pathway.

reaction | equation | compartment | EC | gene rule | PMID
Fatty acid biosynthesis (n-C10:0) | Acetoacetyl-ACP + 11 H+ + 3 Malonyl-[acyl-carrier protein] + 8 NADPH → 3 Acyl carrier protein + 3 CO2 + Decanoyl-ACP (n-C10:0ACP) + 4 H2O + 8 NADP+ | cytosol | - | WP_020333770.1 or (WP_020333770.1 and WP_020334789.1) | -
Fatty acid biosynthesis (n-C12:0) | Decanoyl-ACP (n-C10:0ACP) + 3 H+ + Malonyl-[acyl-carrier protein] + 2 NADPH → Acyl carrier protein + CO2 + Dodecanoyl-ACP (n-C12:0ACP) + H2O + 2 NADP+ | cytosol | - | WP_020333770.1 or (WP_020333770.1 and WP_020334789.1) | -
Fatty acid biosynthesis (n-C14:0) | Dodecanoyl-ACP (n-C12:0ACP) + 3 H+ + Malonyl-[acyl-carrier protein] + 2 NADPH → Acyl carrier protein + CO2 + H2O + Myristoyl-ACP (n-C14:0ACP) + 2 NADP+ | cytosol | - | WP_020333770.1 or (WP_020333770.1 and WP_020334789.1) | -
Fatty acid biosynthesis (n-C16:0) | 3 H+ + Malonyl-[acyl-carrier protein] + Myristoyl-ACP (n-C14:0ACP) + 2 NADPH → Acyl carrier protein + CO2 + H2O + 2 NADP+ + Palmitoyl-ACP (n-C16:0ACP) | cytosol | - | WP_020333770.1 or (WP_020333770.1 and WP_020334789.1) | -
Fatty acid biosynthesis (n-C18:0) | 3 H+ + Malonyl-[acyl-carrier protein] + 2 NADPH + Palmitoyl-ACP (n-C16:0ACP) → Acyl carrier protein + CO2 + H2O + 2 NADP+ + Octadecanoyl-ACP (n-C18:0ACP) | cytosol | - | WP_020333770.1 or (WP_020333770.1 and WP_020334789.1) | -
Fatty acid biosynthesis (n-C20:0) | 3 H+ + Malonyl-[acyl-carrier protein] + 2 NADPH + Octadecanoyl-ACP (n-C18:0ACP) → Acyl carrier protein + CO2 + H2O + 2 NADP+ + Eicosanoyl-ACP (n-C20:0) | cytosol | - | WP_020333770.1 or (WP_020333770.1 and WP_020334789.1) | -
Fatty acid biosynthesis (n-C18:1) | 2 H+ + Malonyl-[acyl-carrier protein] + NADPH + Palmitoyl-ACP (n-C16:0ACP) → Acyl carrier protein + CO2 + H2O + NADP+ + Cis-octadec-11-enoyl-[acyl-carrier protein] (n-C18:1) | cytosol | - | WP_020333770.1 or (WP_020333770.1 and WP_020334789.1) | -
KAS HP2 | 2 H+ + Malonyl-[acyl-carrier protein] + NADPH + Palmitoyl-ACP (n-C16:0ACP) → (R)-3-Hydroxyoctadecanoyl-[acyl-carrier protein] + Acyl carrier protein + CO2 + NADP+ | cytosol | - | WP_020333736.1 or WP_020333770.1 or (WP_020333770.1 and WP_020334789.1) | -
Fatty acid biosynthesis (n-C16:1) | 2 H+ + Malonyl-[acyl-carrier protein] + Myristoyl-ACP (n-C14:0ACP) + NADPH → Acyl carrier protein + CO2 + H2O + Cis-hexadec-9-enoyl-[acyl-carrier protein] (n-C16:1) + NADP+ | cytosol | - | WP_020333770.1 or (WP_020333770.1 and WP_020334789.1) | -
KAS HP | 2 H+ + Malonyl-[acyl-carrier protein] + Myristoyl-ACP (n-C14:0ACP) + NADPH → R-3-hydroxypalmitoyl-[acyl-carrier protein] + Acyl carrier protein + CO2 + NADP+ | cytosol | - | WP_020333770.1 or (WP_020333770.1 and WP_020334789.1) | -
Fatty acid biosynthesis (n-C14:1) | Dodecanoyl-ACP (n-C12:0ACP) + 2 H+ + Malonyl-[acyl-carrier protein] + NADPH → Acyl carrier protein + CO2 + H2O + NADP+ + Cis-tetradec-7-enoyl-[acyl-carrier protein] (n-C14:1) | cytosol | - | WP_020333770.1 or (WP_020333770.1 and WP_020334789.1) | -
C180SN | Acetoacetyl-ACP + 23 H+ + 7 Malonyl-[acyl-carrier protein] + 16 NADPH → 7 Acyl carrier protein + 7 CO2 + 8 H2O + 16 NADP+ + Octadecanoyl-ACP (n-C18:0ACP) | cytosol | - | WP_020333736.1 | -
B-ketoacyl synthetase (octadecanoate) | Acetyl-CoA + 23 H+ + 8 Malonyl-CoA + 16 NADPH → 8 CO2 + 9 CoA + 7 H2O + 16 NADP+ + Octadecanoate (n-C18:0) | cytosol | 2.3.1.41 | WP_020333736.1 or (WP_020333736.1 and WP_020334842.1) | -
B-ketoacyl synthetase (n-C18:1) | Acetyl-CoA + 22 H+ + 8 Malonyl-CoA + 15 NADPH → 8 CO2 + 9 CoA + 7 H2O + 15 NADP+ + Octadecenoate (n-C18:1) | cytosol | - | WP_020333736.1 or (WP_020333736.1 and WP_020334842.1) | -
B-ketoacyl synthetase (n-C16:1) | Acetyl-CoA + 19 H+ + 7 Malonyl-CoA + 13 NADPH → 7 CO2 + 8 CoA + 6 H2O + Hexadecenoate (n-C16:1) + 13 NADP+ | cytosol | - | WP_020333736.1 or (WP_020333736.1 and WP_020334842.1) | -

Genes: WP_020333770.1, WP_020334789.1, WP_020333736.1, WP_020334842.1